Organism: Calamus simplicifolius
Source: MapMan bin assignment (PLAZA 5.0)

Genes assigned to this bin (1):
- CALSI_Maker00001198

MapMan bin: DNA damage response > nucleotide excision repair (NER) > multi-functional TFIIh complex > core module > subunit TFB4
Identifier: 14.6.3.2.6
Parent bin: DNA damage response > nucleotide excision repair (NER) > multi-functional TFIIh complex > core module
